Protein lipoylation via endogenous pathway in Solidesulfovibrio aerotolerans

Class: Protein modification. Proteins placed by automatic annotation (unreviewed entries).

Sub-pathway: protein N(6)-(lipoyl)lysine from octanoyl-[acyl-carrier-protein]
Step 1 of 2: lipoyl(octanoyl) transferase (EC 2.3.1.181). Genes: lipB (GTA51_16755, A0A7C9IN42)
  octanoyl-[ACP] + L-lysyl-[protein] = N(6)-octanoyl-L-lysyl-[protein] + holo-[ACP] + H(+) [RHEA:17665]
Step 2 of 2: lipoyl synthase (EC 2.8.1.8). Genes: lipA (GTA51_16760, A0A7C9IP37)
  [[Fe-S] cluster scaffold protein carrying a second [4Fe-4S](2+) cluster] + N(6)-octanoyl-L-lysyl-[protein] + 2 oxidized [2Fe-2S]-[ferredoxin] + 2 S-adenosyl-L-methionine + 4 H(+) = [[Fe-S] cluster scaffold protein] + N(6)-[(R)-dihydrolipoyl]-L-lysyl-[protein] + 4 Fe(3+) + 2 hydrogen sulfide + 2 5'-deoxyadenosine + 2 L-methionine + 2 reduced [2Fe-2S]-[ferredoxin] [RHEA:16585]
